# Riboflavin metabolism - Rhododendron vialii
KEGG pathway rvl00740
Organism: Rhododendron vialii (Eukaryotes > Plants > Eudicots > Heath family)
Derived from the reference map by orthology, which does not show that the pathway is active here.
Class: Metabolism > Metabolism of cofactors and vitamins

## Riboflavin biosynthesis, plants and bacteria, GTP => riboflavin/FMN/FAD (module M00125, complete in this genome)
1. GTP => 2,5-Diamino-6-(5-phospho-D-ribosylamino)pyrimidin-4(3H)-one. GTP + 4 H2O <=> Formate + 2,5-Diamino-6-(5-phospho-D-ribosylamino)pyrimidin-4(3H)-one + 2 Orthophosphate (R00425, EC 3.5.4.25). Catalysed by 3,4-dihydroxy 2-butanone 4-phosphate synthase / GTP cyclohydrolase II: 131302366, 131322027, 131326211.
2. 2,5-Diamino-6-(5-phospho-D-ribosylamino)pyrimidin-4(3H)-one => 5-Amino-6-(5'-phosphoribosylamino)uracil. 2,5-Diamino-6-(5-phospho-D-ribosylamino)pyrimidin-4(3H)-one + H2O <=> 5-Amino-6-(5'-phosphoribosylamino)uracil + Ammonia (R03459, EC 3.5.4.26). Catalysed by diaminohydroxyphosphoribosylaminopyrimidine deaminase / 5-amino-6-(5-phosphoribosylamino)uracil reductase: 131307321, 131326834, 131333233.
3. 5-Amino-6-(5'-phosphoribosylamino)uracil => 5-Amino-6-(5'-phospho-D-ribitylamino)uracil. 5-Amino-6-(5'-phospho-D-ribitylamino)uracil + NADP+ <=> 5-Amino-6-(5'-phosphoribosylamino)uracil + NADPH + H+ (R03458, EC 1.1.1.193). Catalysed by diaminohydroxyphosphoribosylaminopyrimidine deaminase / 5-amino-6-(5-phosphoribosylamino)uracil reductase: 131307321, 131326834, 131333233.
4. 5-Amino-6-(5'-phospho-D-ribitylamino)uracil => 5-Amino-6-(1-D-ribitylamino)uracil. 5-Amino-6-(5'-phospho-D-ribitylamino)uracil + H2O <=> 5-Amino-6-(1-D-ribitylamino)uracil + Orthophosphate (R07280, EC 3.1.3.104). Catalysed by FMN hydrolase / 5-amino-6-(5-phospho-D-ribitylamino)uracil phosphatase: 131320917; 5-amino-6-(5-phospho-D-ribitylamino)uracil phosphatase: 131315644, 131332398.
5. New starting compound: D-Ribulose 5-phosphate => L-3,4-Dihydroxybutan-2-one 4-phosphate. D-Ribulose 5-phosphate <=> L-3,4-Dihydroxybutan-2-one 4-phosphate + Formate (R07281, EC 4.1.99.12). Catalysed by 3,4-dihydroxy 2-butanone 4-phosphate synthase / GTP cyclohydrolase II: 131302366, 131322027, 131326211.
6. 5-Amino-6-(1-D-ribitylamino)uracil + L-3,4-Dihydroxybutan-2-one 4-phosphate => 6,7-Dimethyl-8-(D-ribityl)lumazine. 5-Amino-6-(1-D-ribitylamino)uracil + L-3,4-Dihydroxybutan-2-one 4-phosphate <=> 6,7-Dimethyl-8-(D-ribityl)lumazine + 2 H2O + Orthophosphate (R04457, EC 2.5.1.78). Catalysed by 6,7-dimethyl-8-ribityllumazine synthase: 131301798.
7. 6,7-Dimethyl-8-(D-ribityl)lumazine => Riboflavin. 2 6,7-Dimethyl-8-(D-ribityl)lumazine <=> Riboflavin + 5-Amino-6-(1-D-ribitylamino)uracil (R00066, EC 2.5.1.9). Catalysed by riboflavin synthase: 131328966.
8. Riboflavin => FMN. ATP + Riboflavin <=> ADP + FMN (R00549, EC 2.7.1.26). Catalysed by riboflavin kinase / FMN hydrolase: 131313547, 131330053, 131334421.
9. FMN => FAD. ATP + FMN <=> Diphosphate + FAD (R00161, EC 2.7.7.2). Catalysed by FAD synthetase: 131309779.

## Further reactions
* FMN => Riboflavin. FMN + H2O <=> Riboflavin + Orthophosphate (R00548, EC 3.1.3.102, 3.1.3.2). Catalysed by tartrate-resistant acid phosphatase type 5: 131324852, 131324854; FMN hydrolase / 5-amino-6-(5-phospho-D-ribitylamino)uracil phosphatase: 131320917; riboflavin kinase / FMN hydrolase: 131313547, 131330053, 131334421.
* FAD => FMN. FAD + H2O <=> AMP + FMN (R00160, EC 3.6.1.18, 3.6.1.9). Catalysed by ectonucleotide pyrophosphatase/phosphodiesterase family member 1/3: 131326637; ADP-ribose/FAD diphosphatase: 131323171.
* Prenol => Dimethylallyl phosphate. Prenol + ATP <=> Dimethylallyl phosphate + ADP (R12897, EC 2.7.1.-). Catalysed by hydroxyethylthiazole kinase: 131300358.

## Modules complete in this genome
* Riboflavin biosynthesis, plants and bacteria, GTP => riboflavin/FMN/FAD (M00125)
